Organism: Solanum lycopersicum
Source: MapMan bin assignment (PLAZA 5.0)

Genes assigned to this bin (5):
- LUG1 (transcriptional corepressor LEUNIG)
- LOC138347783 (uncharacterized LOC138347783)
- LUG2 (transcriptional corepressor LUG2)
- LUG3 (transcriptional corepressor LUG3)
- Solyc05g026470.2

MapMan bin: Chromatin organisation > nucleosome remodeling > SWI/SNF chromatin remodeling complexes > plant-specific components > component LUH
Identifier: 12.4.1.3.4
Parent bin: Chromatin organisation > nucleosome remodeling > SWI/SNF chromatin remodeling complexes > plant-specific components
